# Protein homeostasis > ubiquitin-proteasome system > N-degron pathways > Arg/N-degron pathway > Arg/N-recognin activities

Organism: Oryza sativa Japonica Group
Source: MapMan bin assignment (MapMan store resource 541)

Protein homeostasis > ubiquitin-proteasome system > N-degron pathways > Arg/N-degron pathway > Arg/N-recognin activities > type-I-residues E3 ubiquitin ligase (PRT6) (1):
LOC4325212

Protein homeostasis > ubiquitin-proteasome system > N-degron pathways > Arg/N-degron pathway > Arg/N-recognin activities > type-II-residues E3 ubiquitin ligase (PRT1) (2):
- LOC107277245 (uncharacterized LOC107277245)
- LOC4330014 (E3 ubiquitin-protein ligase PRT1)

Identifier: 19.2.1.2.2
Parent bin: Protein homeostasis > ubiquitin-proteasome system > N-degron pathways > Arg/N-degron pathway
Child terms with annotated genes: Protein homeostasis > ubiquitin-proteasome system > N-degron pathways > Arg/N-degron pathway > Arg/N-recognin activities > type-I-residues E3 ubiquitin ligase (PRT6) (1); Protein homeostasis > ubiquitin-proteasome system > N-degron pathways > Arg/N-degron pathway > Arg/N-recognin activities > type-II-residues E3 ubiquitin ligase (PRT1) (2)
